One subsystem of 2070688.3 (emmamglass/ProbioticsAndWomensHealth), a genome-scale metabolic model of Rubneribacter badeniensis: 3 reactions and 2 genes.
The model file names no subsystems; reactions are grouped by the subsystem or pathway that their identifiers have in BiGG, VMH, KEGG or MetaCyc, so a group may be only a fragment of its pathway.
Gene identifiers with a prefix, such as bfr:BF1290, appear to be sequence matches in KEGG and can belong to other species.

reaction | equation | compartment | EC | gene rule | PMID
2-phenyl-1,3-propanediol monocarbamate:NAD+ oxidoreductase | 2-Phenyl-1,3-propanediol monocarbamate + NAD <-> 3-Carbamoyl-2-phenylpropionaldehyde + NADH + H+ | cytosol | 1.1.1.1 | bfr:BF1290 or ele:Elen_2478 | -
4-hydroxy-5-phenyltetrahydro-1,3-oxazin-2-one:NAD+ oxidoreductase | 4-Hydroxy-5-phenyltetrahydro-1,3-oxazin-2-one + NAD -> 5-Phenyl-1,3-oxazinane-2,4-dione + NADH + H+ | cytosol | 1.1.1.1 | bfr:BF1290 or ele:Elen_2478 | -
alcophosphamide:NAD+ oxidoreductase | Aldophosphamide + NADH + H+ <-> Alcophosphamide + NAD | cytosol | 1.1.1.1 | bfr:BF1290 or ele:Elen_2478 | -

Genes: bfr:BF1290, ele:Elen_2478

Subsystem: Drug metabolism - cytochrome P450